Organism: Nematocida displodere. Proteins placed by automatic annotation (unreviewed entries).

Sub-pathway: L-homocysteine from S-adenosyl-L-homocysteine
Step 1 of 1: adenosylhomocysteinase (EC 3.13.2.1). Genes: NEDG_01801 (A0A177EH75)
  S-adenosyl-L-homocysteine + H2O = L-homocysteine + adenosine [RHEA:21708]

Pathway: L-homocysteine biosynthesis (amino-acid biosynthesis) in Nematocida displodere.
